# RNA biosynthesis > organelle machinery > transcriptional regulation > basal transcription factor (Sigma)

Organism: Triticum turgidum
Source: MapMan bin assignment (PLAZA 5.0)

Genes assigned to this bin (12):
TRITD1Av1G226790, TRITD1Bv1G224230, TRITD4Av1G043040, TRITD4Av1G105790, TRITD7Bv1G105900, TRITD1Bv1G222580, TRITD4Av1G207440, TRITD4Bv1G127910, TRITD1Av1G224830, TRITD5Bv1G251800, TRITD4Bv1G080270, TRITD7Av1G148800

Identifier: 15.6.2.1
Parent bin: RNA biosynthesis > organelle machinery > transcriptional regulation
